Organism: Ascobolus immersus RN42. Proteins placed by automatic annotation (unreviewed entries).

Sub-pathway: L-threonine from L-aspartate
Step 3 of 5: homoserine dehydrogenase (EC 1.1.1.3). Genes: BJ508DRAFT_360483 (A0A3N4IBP9)
  L-homoserine + NADP(+) = L-aspartate 4-semialdehyde + NADPH + H(+) [RHEA:15761]
Step 4 of 5: homoserine kinase (EC 2.7.1.39). Genes: BJ508DRAFT_410691 (A0A3N4ILZ3)
  L-homoserine + ATP = O-phospho-L-homoserine + ADP + H(+) [RHEA:13985]

Not placed at a step:
Other members. Genes: BJ508DRAFT_413309 (A0A3N4IC12)

Pathway: L-threonine biosynthesis (amino-acid biosynthesis) in Ascobolus immersus RN42.
